# Biotin metabolism - Methyloligella sp. GL2
KEGG pathway metg00780
Organism: Methyloligella sp. GL2 (Prokaryotes > Bacteria > Alphaproteobacteria > Methyloligella)
Genes are placed on KEGG's reference pathway by orthology. The organism may not use every step.
Class: Metabolism > Metabolism of cofactors and vitamins

Pimeloyl-ACP biosynthesis, BioC-BioH pathway, malonyl-ACP => pimeloyl-ACP (module M00572, complete in this genome)
1) Malonyl-[acyl-carrier protein] => Malonyl-[acp] methyl ester. S-Adenosyl-L-methionine + Malonyl-[acyl-carrier protein] <=> S-Adenosyl-L-homocysteine + Malonyl-[acp] methyl ester (R09543, EC 2.1.1.197). Catalysed by malonyl-CoA O-methyltransferase: HT051_10900.
2) Malonyl-[acp] methyl ester => 3-Ketoglutaryl-[acp] methyl ester. Malonyl-[acp] methyl ester + Malonyl-[acyl-carrier protein] <=> 3-Ketoglutaryl-[acp] methyl ester + CO2 + Acyl-carrier protein (R10115, EC 2.3.1.179, 2.3.1.41). Catalysed by 3-oxoacyl-[acyl-carrier-protein] synthase I: fabB (HT051_14950); 3-oxoacyl-[acyl-carrier-protein] synthase II: fabF (HT051_08390).
3) 3-Ketoglutaryl-[acp] methyl ester => 3-Hydroxyglutaryl-[acp] methyl ester. 3-Ketoglutaryl-[acp] methyl ester + NADPH + H+ <=> 3-Hydroxyglutaryl-[acp] methyl ester + NADP+ (R10116, EC 1.1.1.100). Catalysed by 3-oxoacyl-[acyl-carrier protein] reductase: HT051_01425, fabG (HT051_08380), fabG (HT051_00230).
4) 3-Hydroxyglutaryl-[acp] methyl ester => Enoylglutaryl-[acp] methyl ester. 3-Hydroxyglutaryl-[acp] methyl ester <=> Enoylglutaryl-[acp] methyl ester + H2O (R10117, EC 4.2.1.59). Catalysed by 3-hydroxyacyl-[acyl-carrier-protein] dehydratase: fabZ (HT051_08690).
5) Enoylglutaryl-[acp] methyl ester => Glutaryl-[acp] methyl ester. Enoylglutaryl-[acp] methyl ester + NADPH + H+ <=> Glutaryl-[acp] methyl ester + NADP+ (R10118, EC 1.3.1.10). Catalysed by enoyl-[acyl-carrier protein] reductase I: fabI (HT051_07300), fabI (HT051_12850), fabI (HT051_14945).
6) Glutaryl-[acp] methyl ester => 3-Ketopimeloyl-[acp] methyl ester. Glutaryl-[acp] methyl ester + Malonyl-[acyl-carrier protein] <=> 3-Ketopimeloyl-[acp] methyl ester + CO2 + Acyl-carrier protein (R10119, EC 2.3.1.179, 2.3.1.41). Catalysed by 3-oxoacyl-[acyl-carrier-protein] synthase I: fabB; 3-oxoacyl-[acyl-carrier-protein] synthase II: fabF.
7) 3-Ketopimeloyl-[acp] methyl ester => 3-Hydroxypimeloyl-[acp] methyl ester. 3-Ketopimeloyl-[acp] methyl ester + NADPH + H+ <=> 3-Hydroxypimeloyl-[acp] methyl ester + NADP+ (R10120, EC 1.1.1.100). Catalysed by 3-oxoacyl-[acyl-carrier protein] reductase: HT051_01425, fabG.
8) 3-Hydroxypimeloyl-[acp] methyl ester => Enoylpimeloyl-[acp] methyl ester. 3-Hydroxypimeloyl-[acp] methyl ester <=> Enoylpimeloyl-[acp] methyl ester + H2O (R10121, EC 4.2.1.59). Catalysed by 3-hydroxyacyl-[acyl-carrier-protein] dehydratase: fabZ.
9) Enoylpimeloyl-[acp] methyl ester => Pimeloyl-[acyl-carrier protein] methyl ester. Enoylpimeloyl-[acp] methyl ester + NADPH + H+ <=> Pimeloyl-[acyl-carrier protein] methyl ester + NADP+ (R10122, EC 1.3.1.10). Catalysed by enoyl-[acyl-carrier protein] reductase I: fabI.
10) Pimeloyl-[acyl-carrier protein] methyl ester => Pimeloyl-[acyl-carrier protein]. Pimeloyl-[acyl-carrier protein] methyl ester + H2O <=> Pimeloyl-[acyl-carrier protein] + Methanol (R09725, EC 3.1.1.85). Catalysed by pimeloyl-[acyl-carrier protein] methyl ester esterase: HT051_10905.

Biotin biosynthesis, pimeloyl-ACP/CoA => biotin (module M00123, complete in this genome)
1) Pimeloyl-[acyl-carrier protein] => 8-Amino-7-oxononanoate. Pimeloyl-[acyl-carrier protein] + L-Alanine <=> 8-Amino-7-oxononanoate + Acyl-carrier protein + CO2 (R10124, EC 2.3.1.47). Catalysed by 8-amino-7-oxononanoate synthase: HT051_10910.
2) New starting compound: Pimeloyl-CoA => 8-Amino-7-oxononanoate. Pimeloyl-CoA + L-Alanine <=> 8-Amino-7-oxononanoate + CoA + CO2 (R03210, EC 2.3.1.47). Catalysed by 8-amino-7-oxononanoate synthase: HT051_10910.
3) 8-Amino-7-oxononanoate => 7,8-Diaminononanoate. S-Adenosyl-L-methionine + 8-Amino-7-oxononanoate <=> S-Adenosyl-4-methylthio-2-oxobutanoate + 7,8-Diaminononanoate (R03231, EC 2.6.1.62). Catalysed by adenosylmethionine---8-amino-7-oxononanoate aminotransferase: bioA (HT051_10895).
4) 7,8-Diaminononanoate => Dethiobiotin. ATP + 7,8-Diaminononanoate + CO2 <=> ADP + Orthophosphate + Dethiobiotin (R03182, EC 6.3.3.3). Catalysed by dethiobiotin synthetase: bioD (HT051_10890).
5) Dethiobiotin => Biotin. Dethiobiotin + Sulfur donor + 2 S-Adenosyl-L-methionine + 2 e- + 2 H+ <=> Biotin + 2 L-Methionine + 2 5'-Deoxyadenosine (R01078, EC 2.8.1.6). Catalysed by biotin synthase: bioB (HT051_10915).

Further reactions
8-Amino-7-(carboxyamino)nonanoate => Dethiobiotin. 8-Amino-7-(carboxyamino)nonanoate + ATP <=> Dethiobiotin + ADP + Orthophosphate (R12934, EC 6.3.3.3). Catalysed by dethiobiotin synthetase: bioD.
Biotin => Biotinyl-5'-AMP. ATP + Biotin <=> Diphosphate + Biotinyl-5'-AMP (R01074, EC 6.3.4.15). Catalysed by BirA family transcriptional regulator, biotin operon repressor / biotin---[acetyl-CoA-carboxylase] ligase: HT051_08785.
Biotinyl-5'-AMP => Holo-[carboxylase]. Biotinyl-5'-AMP + Apo-[carboxylase] <=> AMP + Holo-[carboxylase] (R05145, EC 6.3.4.15). Catalysed by BirA family transcriptional regulator, biotin operon repressor / biotin---[acetyl-CoA-carboxylase] ligase: HT051_08785.

Modules complete in this genome
Biotin biosynthesis, pimeloyl-ACP/CoA => biotin (M00123)
Pimeloyl-ACP biosynthesis, BioC-BioH pathway, malonyl-ACP => pimeloyl-ACP (M00572)
